alpha-Linolenic acid metabolism - Mycolicibacter virginiensis
KEGG pathway mvm00592
Organism: Mycolicibacter virginiensis (Prokaryotes > Bacteria > Actinomycetota > Mycolicibacter)
The steps and any description are KEGG's general ones. This genome's genes are matched to them by orthology.
Class: Metabolism > Lipid metabolism

## Reactions
* OPC8-CoA => trans-2-Enoyl-OPC8-CoA. OPC8-CoA + FAD <=> trans-2-Enoyl-OPC8-CoA + FADH2 (R07888, EC 1.3.3.6). Catalysed by acyl-CoA oxidase: MJO54_08750.
* 3-Oxo-OPC8-CoA => OPC6-CoA. OPC6-CoA + Acetyl-CoA <=> CoA + 3-Oxo-OPC8-CoA (R07891, EC 2.3.1.16). Catalysed by acetyl-CoA acyltransferase: MJO54_04080, MJO54_06370, MJO54_14545.
* OPC6-CoA => trans-2-Enoyl-OPC6-CoA. OPC6-CoA + FAD <=> trans-2-Enoyl-OPC6-CoA + FADH2 (R07892, EC 1.3.3.6). Catalysed by acyl-CoA oxidase: MJO54_08750.
* 3-Oxo-OPC6-CoA => OPC4-CoA. OPC4-CoA + Acetyl-CoA <=> CoA + 3-Oxo-OPC6-CoA (R07895, EC 2.3.1.16). Catalysed by acetyl-CoA acyltransferase: MJO54_04080, MJO54_06370, MJO54_14545.
* OPC4-CoA => trans-2-Enoyl-OPC4-CoA. OPC4-CoA + FAD <=> trans-2-Enoyl-OPC4-CoA + FADH2 (R07896, EC 1.3.3.6). Catalysed by acyl-CoA oxidase: MJO54_08750.
* 3-Oxo-OPC4-CoA => (+)-7-Isojasmonic acid CoA. (+)-7-Isojasmonic acid CoA + Acetyl-CoA <=> CoA + 3-Oxo-OPC4-CoA (R07899, EC 2.3.1.16). Catalysed by acetyl-CoA acyltransferase: MJO54_04080, MJO54_06370, MJO54_14545.
